A KEGG organism pathway
Organism: Cupriavidus cauae (Prokaryotes > Bacteria > Betaproteobacteria > Cupriavidus)
Derived from the reference map by orthology, which does not show that the pathway is active here.

[Reaction sequence 1]
(1) Pyruvate + Thiamin diphosphate => 2-(alpha-Hydroxyethyl)thiamine diphosphate. Pyruvate + Thiamin diphosphate <=> 2-(alpha-Hydroxyethyl)thiamine diphosphate + CO2 (R00014, EC 1.2.4.1). Catalysed by pyruvate dehydrogenase E1 component: aceE (KZ686_09745).
(2) 2-(alpha-Hydroxyethyl)thiamine diphosphate + Enzyme N6-(lipoyl)lysine <=> [Dihydrolipoyllysine-residue acetyltransferase] S-acetyldihydrolipoyllysine + Thiamin diphosphate (R03270, EC 1.2.4.1). Catalysed by pyruvate dehydrogenase E1 component: aceE.
(3) [Dihydrolipoyllysine-residue acetyltransferase] S-acetyldihydrolipoyllysine <=> Acetyl-CoA + Enzyme N6-(dihydrolipoyl)lysine. Acetyl-CoA + Enzyme N6-(dihydrolipoyl)lysine <=> CoA + [Dihydrolipoyllysine-residue acetyltransferase] S-acetyldihydrolipoyllysine (R02569, EC 2.3.1.12). Catalysed by pyruvate dehydrogenase E2 component (dihydrolipoyllysine-residue acetyltransferase): aceF (KZ686_09750).
  Alternative to steps 1-3: Pyruvate => Acetyl-CoA. Pyruvate + CoA + NAD+ <=> Acetyl-CoA + CO2 + NADH + H+ (R00209, EC 1.2.1.104). Catalysed by pyruvate dehydrogenase E1 component: aceE; dihydrolipoyl dehydrogenase: lpdA (KZ686_09755), lpdA (KZ686_12930), KZ686_21195; pyruvate dehydrogenase E2 component (dihydrolipoyllysine-residue acetyltransferase): aceF.
(4) Enzyme N6-(dihydrolipoyl)lysine <=> Enzyme N6-(lipoyl)lysine. Enzyme N6-(dihydrolipoyl)lysine + NAD+ <=> Enzyme N6-(lipoyl)lysine + NADH + H+ (R07618, EC 1.8.1.4). Catalysed by dihydrolipoyl dehydrogenase: lpdA, KZ686_21195.

[Reaction sequence 2]
(1) Phosphoenolpyruvate + CO2 => Oxaloacetate. Orthophosphate + Oxaloacetate <=> H2O + Phosphoenolpyruvate + CO2 (R00345, EC 4.1.1.31). Catalysed by phosphoenolpyruvate carboxylase: ppc (KZ686_06630).
(2) Oxaloacetate <=> (S)-Malate. (S)-Malate + NAD+ <=> Oxaloacetate + NADH + H+ (R00342, EC 1.1.1.37). Catalysed by malate dehydrogenase: KZ686_14290.

[Further reactions]
  (S)-Malate <=> Pyruvate + CO2. (S)-Malate + NADP+ <=> Pyruvate + CO2 + NADPH + H+ (R00216, EC 1.1.1.40). Catalysed by malate dehydrogenase (oxaloacetate-decarboxylating)(NADP+): KZ686_08355, KZ686_00985.
  Acetyl-CoA <=> Acetyl phosphate. Acetyl-CoA + Orthophosphate <=> CoA + Acetyl phosphate (R00230, EC 2.3.1.8). Catalysed by phosphate acetyltransferase: pta (KZ686_22060).
  Pyruvate <=> Phosphoenolpyruvate. ATP + Pyruvate + H2O <=> AMP + Phosphoenolpyruvate + Orthophosphate (R00199, EC 2.7.9.2). Catalysed by pyruvate, water dikinase: ppsA (KZ686_12255).
  Phosphoenolpyruvate => Pyruvate. ATP + Pyruvate <=> ADP + Phosphoenolpyruvate (R00200, EC 2.7.1.40). Catalysed by pyruvate kinase: pyk (KZ686_15315), pyk (KZ686_02940).
  Acetyl phosphate => Acetate. Acetyl phosphate + H2O <=> Acetate + Orthophosphate (R00317, EC 3.6.1.7). Catalysed by acylphosphatase: KZ686_01615.
  Acetate <=> Acetyl-CoA. ATP + Acetate + CoA <=> ADP + Acetyl-CoA + Orthophosphate (R00229, EC 6.2.1.13). Catalysed by acetate---CoA ligase (ADP-forming): KZ686_12115, KZ686_19365, KZ686_25170, KZ686_00255, KZ686_04745, KZ686_21525.
  Acetate <=> Acetyl adenylate. ATP + Acetate <=> Diphosphate + Acetyl adenylate (R00316, EC 6.2.1.1). Catalysed by acetyl-CoA synthetase: KZ686_09240, acs (KZ686_13835).
  Acetyl adenylate <=> Acetyl-CoA. Acetyl adenylate + CoA <=> AMP + Acetyl-CoA (R00236, EC 6.2.1.1). Catalysed by acetyl-CoA synthetase: KZ686_09240, acs.
  Acetyl-CoA => Acetoacetyl-CoA. 2 Acetyl-CoA <=> CoA + Acetoacetyl-CoA (R00238, EC 2.3.1.16, 2.3.1.9). Catalysed by acetyl-CoA C-acetyltransferase: KZ686_04350, KZ686_10380, KZ686_10400, KZ686_10935.
  Acetyl-CoA => (S)-Malate. (S)-Malate + CoA <=> Acetyl-CoA + H2O + Glyoxylate (R00472, EC 2.3.3.9). Catalysed by malate synthase: aceB (KZ686_12510).
  Acetyl-CoA => Malonyl-CoA. ATP + Acetyl-CoA + HCO3- <=> ADP + Orthophosphate + Malonyl-CoA (R00742, EC 6.4.1.2). Catalysed by acetyl-CoA carboxylase, biotin carboxylase subunit: KZ686_04750, accC (KZ686_01085); acetyl-CoA carboxylase carboxyl transferase subunit alpha: KZ686_09360; acetyl-CoA carboxylase carboxyl transferase subunit beta: accD (KZ686_14190); acetyl-CoA carboxylase biotin carboxyl carrier protein: KZ686_04755, accB (KZ686_01080); acetyl-CoA/propionyl-CoA/long-chain acyl-CoA carboxylase, biotin carboxylase, biotin carboxyl carrier protein: KZ686_24180.
  Acetyl-CoA <=> Acetate. Acetyl-CoA + Propanoate <=> Acetate + Propanoyl-CoA (R00928, EC 2.8.3.1). Catalysed by propionate CoA-transferase: KZ686_14500.
  Acetyl-CoA => alpha-Isopropylmalate. alpha-Isopropylmalate + CoA <=> Acetyl-CoA + 3-Methyl-2-oxobutanoic acid + H2O (R01213, EC 2.3.3.13). Catalysed by 2-isopropylmalate synthase: KZ686_08560, leuA (KZ686_20380).
  (R)-Lactate => Pyruvate. (R)-Lactate + 2 Ferricytochrome c <=> Pyruvate + 2 Ferrocytochrome c + 2 H+ (R00197, EC 1.1.2.4). Catalysed by D-lactate dehydrogenase (cytochrome): KZ686_00695.
  Phosphoenolpyruvate => Pyruvate. Nucleoside triphosphate + Pyruvate <=> NDP + Phosphoenolpyruvate (R02320, EC 2.7.1.40). Catalysed by pyruvate kinase: pyk.
  Oxaloacetate <=> Phosphoenolpyruvate. GTP + Oxaloacetate <=> GDP + Phosphoenolpyruvate + CO2 (R00431, EC 4.1.1.32). Catalysed by phosphoenolpyruvate carboxykinase (GTP): KZ686_03545.
  Oxaloacetate <=> Phosphoenolpyruvate. ITP + Oxaloacetate <=> IDP + Phosphoenolpyruvate + CO2 (R00726, EC 4.1.1.32). Catalysed by phosphoenolpyruvate carboxykinase (GTP): KZ686_03545.
  (S)-Malate <=> Fumarate. (S)-Malate <=> Fumarate + H2O (R01082, EC 4.2.1.2). Catalysed by fumarate hydratase, class I: KZ686_13850; fumarate hydratase, class II: fumC (KZ686_19670).
  Fumarate => Succinate. Quinone + Succinate <=> Hydroquinone + Fumarate (R02164, EC 1.3.5.1). Catalysed by succinate dehydrogenase flavoprotein subunit: KZ686_24275; succinate dehydrogenase iron-sulfur subunit: KZ686_24260; succinate dehydrogenase subunit C: KZ686_24265; succinate dehydrogenase subunit D: KZ686_24270.
  (S)-Lactate <=> Pyruvate. (S)-Lactate + NAD+ <=> Pyruvate + NADH + H+ (R00703, EC 1.1.1.27). Catalysed by L-lactate dehydrogenase: KZ686_23050.
  Acetaldehyde <=> Acetyl-CoA. Acetaldehyde + CoA + NAD+ <=> Acetyl-CoA + NADH + H+ (R00228, EC 1.2.1.10). Catalysed by acetaldehyde/propanal dehydrogenase: KZ686_10000.
  Acetaldehyde <=> Acetate. Acetaldehyde + NAD+ + H2O <=> Acetate + NADH + H+ (R00710, EC 1.2.1.3). Catalysed by aldehyde dehydrogenase (NAD+): KZ686_11950, KZ686_14730, KZ686_21375.
  Acetaldehyde <=> Acetate. Acetaldehyde + NADP+ + H2O <=> Acetate + NADPH + H+ (R00711, EC 1.2.1.-). Catalysed by aldehyde dehydrogenase: KZ686_11330.
  Ethanol <=> Acetaldehyde. Ethanol + NAD+ <=> Acetaldehyde + NADH + H+ (R00754, EC 1.1.1.1). Catalysed by S-(hydroxymethyl)glutathione dehydrogenase / alcohol dehydrogenase: KZ686_16825, KZ686_19595; alcohol dehydrogenase, propanol-preferring: KZ686_11605.
  (R)-S-Lactoylglutathione => (R)-Lactate. (R)-S-Lactoylglutathione + H2O <=> Glutathione + (R)-Lactate (R01736, EC 3.1.2.6). Catalysed by hydroxyacylglutathione hydrolase: gloB (KZ686_13575), KZ686_02865.
  (R)-Lactaldehyde <=> Methylglyoxal. (R)-Lactaldehyde + NAD+ <=> Methylglyoxal + NADH + H+ (R02527, EC 1.1.1.79). Catalysed by glyoxylate/hydroxypyruvate reductase: KZ686_04425.
  (R)-S-Lactoylglutathione <=> Methylglyoxal. (R)-S-Lactoylglutathione <=> Glutathione + Methylglyoxal (R02530, EC 4.4.1.5). Catalysed by lactoylglutathione lyase: gloA (KZ686_15555).
  Ethanol <=> Acetaldehyde. Ethanol + 2 Ferricytochrome c <=> 2 Ferrocytochrome c + Acetaldehyde + 2 H+ (R05198, EC 1.1.2.8). Catalysed by alcohol dehydrogenase (cytochrome c): KZ686_11285.

[Other genes on the map]
  KZ686_14110: D-glycerate dehydrogenase [K00090; EC 1.1.1.79, 1.1.1.81, 1.1.1.215]

The pathway described above: Pyruvate metabolism - Cupriavidus cauae
KEGG pathway ccax00620
Class: Metabolism > Carbohydrate metabolism

[Modules complete in this genome]
  CAM (Crassulacean acid metabolism), dark (M00168)
  Pyruvate oxidation, pyruvate => acetyl-CoA (M00307)
